EMBL GEMs Rudaea cellulosilytica DSM 22992: Amino Acid Metabolism
Organism: Rudaea cellulosilytica DSM 22992
3 reactions and 2 genes.
The model file names no subsystems; reactions are grouped by the subsystem or pathway that their identifiers have in BiGG, VMH, KEGG or MetaCyc, so a group may be only a fragment of its pathway.

reaction | equation | compartment | EC | gene rule | PMID
ALAD_L: L-alanine dehydrogenase | L-Alanine + H2O + Nicotinamide adenine dinucleotide => H+ + Nicotinamide adenine dinucleotide - reduced + Ammonium + Pyruvate | cytosol | 1.4.1.1 | WP_018971529.1 | -
ORNTAC: Ornithine transacetylase | N2-Acetyl-L-ornithine + L-Glutamate <=> N-Acetyl-L-glutamate + Ornithine | cytosol | 2.3.1.35 | WP_018974525.1 | -
STPT1: Phosphoserine:homoserine phosphotransferase | L-Homoserine + O-Phospho-L-serine => O-Phospho-L-homoserine + L-Serine | cytosol | - | - | -

Genes: WP_018971529.1, WP_018974525.1